Pathway: Valine, leucine and isoleucine biosynthesis - Usitatibacter palustris
KEGG pathway upl00290
Organism: Usitatibacter palustris (Prokaryotes > Bacteria > Betaproteobacteria > Usitatibacter)
The steps and any description are KEGG's general ones. This genome's genes are matched to them by orthology.
Class: Metabolism > Amino acid metabolism

Valine/isoleucine biosynthesis, pyruvate => valine / 2-oxobutanoate => isoleucine (module M00019, complete in this genome):
1) Pyruvate => (S)-2-Acetolactate. (S)-2-Acetolactate + CO2 <=> 2 Pyruvate (R00226, EC 2.2.1.6). Catalysed by acetolactate synthase I/II/III large subunit: ilvI (DSM104440_01234), ilvG (DSM104440_02825); acetolactate synthase I/III small subunit: ilvH (DSM104440_01235).
2) (S)-2-Acetolactate <=> 3-Hydroxy-3-methyl-2-oxobutanoic acid (R05071, EC 1.1.1.86). Catalysed by ketol-acid reductoisomerase: ilvC (DSM104440_01236).
3) 3-Hydroxy-3-methyl-2-oxobutanoic acid <=> (R)-2,3-Dihydroxy-3-methylbutanoate. (R)-2,3-Dihydroxy-3-methylbutanoate + NADP+ <=> 3-Hydroxy-3-methyl-2-oxobutanoic acid + NADPH + H+ (R04440, EC 1.1.1.86). Catalysed by ketol-acid reductoisomerase: ilvC.
* Alternative to steps 2-3: (S)-2-Acetolactate => (R)-2,3-Dihydroxy-3-methylbutanoate. (R)-2,3-Dihydroxy-3-methylbutanoate + NADP+ <=> (S)-2-Acetolactate + NADPH + H+ (R04439, EC 1.1.1.86). Catalysed by ketol-acid reductoisomerase: ilvC.
4) (R)-2,3-Dihydroxy-3-methylbutanoate => 3-Methyl-2-oxobutanoic acid. (R)-2,3-Dihydroxy-3-methylbutanoate <=> 3-Methyl-2-oxobutanoic acid + H2O (R04441, EC 4.2.1.9). Catalysed by dihydroxy-acid dehydratase: ilvD (DSM104440_00225).
5) 3-Methyl-2-oxobutanoic acid => L-Valine. L-Valine + 2-Oxoglutarate <=> 3-Methyl-2-oxobutanoic acid + L-Glutamate (R01214, EC 2.6.1.42). Catalysed by branched-chain amino acid aminotransferase: ilvE (DSM104440_02563).
6) New starting compound: 2-Oxobutanoate => (S)-2-Aceto-2-hydroxybutanoate. Pyruvate + 2-Oxobutanoate <=> (S)-2-Aceto-2-hydroxybutanoate + CO2 (R08648, EC 2.2.1.6). Catalysed by acetolactate synthase I/II/III large subunit: ilvI, ilvG; acetolactate synthase I/III small subunit: ilvH.
7) (S)-2-Aceto-2-hydroxybutanoate <=> (R)-3-Hydroxy-3-methyl-2-oxopentanoate (R05069, EC 1.1.1.86). Catalysed by ketol-acid reductoisomerase: ilvC.
8) (R)-3-Hydroxy-3-methyl-2-oxopentanoate <=> (R)-2,3-Dihydroxy-3-methylpentanoate. (R)-2,3-Dihydroxy-3-methylpentanoate + NADP+ <=> (R)-3-Hydroxy-3-methyl-2-oxopentanoate + NADPH + H+ (R05068, EC 1.1.1.86). Catalysed by ketol-acid reductoisomerase: ilvC.
9) (R)-2,3-Dihydroxy-3-methylpentanoate => (S)-3-Methyl-2-oxopentanoic acid. (R)-2,3-Dihydroxy-3-methylpentanoate <=> (S)-3-Methyl-2-oxopentanoic acid + H2O (R05070, EC 4.2.1.9). Catalysed by dihydroxy-acid dehydratase: ilvD.
10) (S)-3-Methyl-2-oxopentanoic acid => L-Isoleucine. L-Isoleucine + 2-Oxoglutarate <=> (S)-3-Methyl-2-oxopentanoic acid + L-Glutamate (R02199, EC 2.6.1.42). Catalysed by branched-chain amino acid aminotransferase: ilvE.

Leucine biosynthesis, 2-oxoisovalerate => 2-oxoisocaproate (module M00432, complete in this genome):
1) 3-Methyl-2-oxobutanoic acid + Acetyl-CoA => alpha-Isopropylmalate. alpha-Isopropylmalate + CoA <=> Acetyl-CoA + 3-Methyl-2-oxobutanoic acid + H2O (R01213, EC 2.3.3.13). Catalysed by 2-isopropylmalate synthase: leuA (DSM104440_01239).
2) alpha-Isopropylmalate <=> (2R,3S)-3-Isopropylmalate. alpha-Isopropylmalate <=> 2-Isopropylmaleate + H2O (R03968, EC 4.2.1.33). Catalysed by 3-isopropylmalate/(R)-2-methylmalate dehydratase large subunit: leuC (DSM104440_01478); 3-isopropylmalate/(R)-2-methylmalate dehydratase small subunit: leuD (DSM104440_01482). Then: (2R,3S)-3-Isopropylmalate <=> 2-Isopropylmaleate + H2O (R04001, EC 4.2.1.33). Catalysed by 3-isopropylmalate/(R)-2-methylmalate dehydratase large subunit: leuC; 3-isopropylmalate/(R)-2-methylmalate dehydratase small subunit: leuD.
3) (2R,3S)-3-Isopropylmalate => 4-Methyl-2-oxopentanoate. (2R,3S)-3-Isopropylmalate + NAD+ <=> (2S)-2-Isopropyl-3-oxosuccinate + NADH + H+ (R04426, EC 1.1.1.85). Catalysed by 3-isopropylmalate dehydrogenase: leuB (DSM104440_01483). Then: 4-Methyl-2-oxopentanoate + CO2 <=> (2S)-2-Isopropyl-3-oxosuccinate (R01652). Non-enzymatic.

Isoleucine biosynthesis, pyruvate => 2-oxobutanoate (module M00535, partly present):
1) Pyruvate => (R)-2-Methylmalate. Reaction R07399. No gene is listed for this step.
2) (R)-2-Methylmalate => 2-Methylmaleate. (R)-2-Methylmalate <=> 2-Methylmaleate + H2O (R03896, EC 4.2.1.35). Catalysed by 3-isopropylmalate/(R)-2-methylmalate dehydratase large subunit: leuC; 3-isopropylmalate/(R)-2-methylmalate dehydratase small subunit: leuD.
3) 2-Methylmaleate => D-erythro-3-Methylmalate. 2-Methylmaleate + H2O <=> D-erythro-3-Methylmalate (R03898, EC 4.2.1.35). Catalysed by 3-isopropylmalate/(R)-2-methylmalate dehydratase large subunit: leuC; 3-isopropylmalate/(R)-2-methylmalate dehydratase small subunit: leuD.
4) D-erythro-3-Methylmalate => 2-Oxobutanoate. 2-Oxobutanoate + CO2 + NADH + H+ <=> D-erythro-3-Methylmalate + NAD+ (R00994, EC 1.1.1.85). Catalysed by 3-isopropylmalate dehydrogenase: leuB.

Further reactions:
* L-Threonine => 2-Oxobutanoate. L-Threonine <=> 2-Oxobutanoate + Ammonia (R00996, EC 4.3.1.19). Catalysed by threonine dehydratase: tdcB (DSM104440_02883), ilvA (DSM104440_03256).
* L-Leucine <=> 4-Methyl-2-oxopentanoate. L-Leucine + 2-Oxoglutarate <=> 4-Methyl-2-oxopentanoate + L-Glutamate (R01090, EC 2.6.1.42). Catalysed by branched-chain amino acid aminotransferase: ilvE.

Modules complete in this genome:
* Valine/isoleucine biosynthesis, pyruvate => valine / 2-oxobutanoate => isoleucine (M00019)
* Isoleucine biosynthesis, threonine => 2-oxobutanoate => isoleucine (M00570)
* Leucine biosynthesis, 2-oxoisovalerate => 2-oxoisocaproate (M00432)
